Reproductive structure development

Organism: Oryza sativa aus subgroup
Source: Plant Reactome R-OKA-9031669; GO: reproductive structure development (GO:0048608)

Inferred computationally, by protein orthology, from the curated rice pathway; names of forms and residue numbers follow that pathway's proteins.

Parent pathway: Growth and developmental processes
Contains the pathways:
- Reproductive meristem phase change
- Flower development
- Inflorescence development
- Anther and pollen development
- Seed development

Participating genes (sub-pathways included) (45): Os01t0236300-02, Os01t0286900-01, Os01t0633100-01, Os01t0643300-02, Os01t0802700-01, Os01t0917500-01, Os01t0922600-01, Os02t0104100-00, Os02t0610500-01, Os02t0678800-01, Os02t0682200-01, Os02t0723400-02, Os02t0743400-01, Os02t0834000-02, Os03t0167600-01, Os03t0309200-01, Os03t0666500-03, Os03t0729500-01, Os04t0348600-01, Os04t0519700-01, Os04t0574500-01, Os04t0598300-00, Os04t0660100-02, Os04t0671900-03, Os05t0203800-01, Os05t0530500-03, Os06t0142600-01, Os06t0199500-01, Os06t0605600-01, Os07t0261200-00, Os07t0489100-00, Os07t0695100-02, Os08t0430500-01, Os08t0531700-01, Os08t0556900-01, Os08t0557800-01, Os09t0298200-01, Os09t0298200-02, Os09t0513500-00, Os10t0463400-01, Os11t0255300-01, Os11t0293800-00, Os12t0207000-01, Os12t0232300-00, Os12t0464600-00